Organism: Malus domestica
Source: MapMan bin assignment (PLAZA 5.0)

Genes assigned to this bin (1):
- MD03G1211500

MapMan bin: Photosynthesis > photophosphorylation > chlororespiration > NADH dehydrogenase-like (NDH) complex > assembly and maintenance > assembly factor (CRR41)
Identifier: 1.1.8.1.6.8
Parent bin: Photosynthesis > photophosphorylation > chlororespiration > NADH dehydrogenase-like (NDH) complex > assembly and maintenance
